Oxidative phosphorylation in Actinotalea bogoriensis 69B4 = DSM 16987

Class: Energy metabolism. Proteins placed by automatic annotation (unreviewed entries).

Member: cytochrome-c oxidase (EC 7.1.1.9). Genes: N869_00315 (A0A0A0BYA9)
  4 Fe(II)-[cytochrome c] + O2 + 8 H(+)(in) = 4 Fe(III)-[cytochrome c] + 2 H2O + 4 H(+)(out) [RHEA:11436]
